S-adenosyl-L-methionine biosynthesis in Actinomadura kijaniata

Class: Amino-acid biosynthesis. Proteins placed by automatic annotation (unreviewed entries).

Sub-pathway: S-adenosyl-L-methionine from L-methionine
Step 1 of 1: methionine adenosyltransferase (EC 2.5.1.6). Genes: metK (HNR61_005215, A0A7W3QNE2)
  L-methionine + ATP + H2O = S-adenosyl-L-methionine + phosphate + diphosphate [RHEA:21080]
